# Amino sugar and nucleotide sugar metabolism - Mobiluncus curtisii
KEGG pathway mcu00520
Organism: Mobiluncus curtisii (Prokaryotes > Bacteria > Actinomycetota > Mobiluncus)
The steps and any description are KEGG's general ones. This genome's genes are matched to them by orthology.
Class: Metabolism > Glycan biosynthesis and metabolism

## UDP-MurNAc biosynthesis, Fru-6P => UDP-MurNAc (module M00995, complete in this genome)
Step 1: D-Fructose 6-phosphate => D-Glucosamine 6-phosphate. L-Glutamine + D-Fructose 6-phosphate <=> L-Glutamate + D-Glucosamine 6-phosphate (R00768, EC 2.6.1.16). Catalysed by glutamine---fructose-6-phosphate transaminase (isomerizing): glmS (HMPREF0573_10293).
Step 2: D-Glucosamine 6-phosphate <=> alpha-D-Glucosamine 1-phosphate. alpha-D-Glucosamine 1-phosphate <=> D-Glucosamine 6-phosphate (R02060, EC 5.4.2.10). Catalysed by phosphoglucosamine mutase: glmM (HMPREF0573_10294).
Step 3: alpha-D-Glucosamine 1-phosphate => N-Acetyl-alpha-D-glucosamine 1-phosphate. Acetyl-CoA + alpha-D-Glucosamine 1-phosphate <=> CoA + N-Acetyl-alpha-D-glucosamine 1-phosphate (R05332, EC 2.3.1.157). Catalysed by bifunctional UDP-N-acetylglucosamine pyrophosphorylase / glucosamine-1-phosphate N-acetyltransferase: glmU (HMPREF0573_10460).
Step 4: N-Acetyl-alpha-D-glucosamine 1-phosphate => UDP-N-acetyl-alpha-D-glucosamine. UTP + N-Acetyl-alpha-D-glucosamine 1-phosphate <=> Diphosphate + UDP-N-acetyl-alpha-D-glucosamine (R00416, EC 2.7.7.23). Catalysed by bifunctional UDP-N-acetylglucosamine pyrophosphorylase / glucosamine-1-phosphate N-acetyltransferase: glmU.
Step 5: UDP-N-acetyl-alpha-D-glucosamine => UDP-N-acetyl-3-(1-carboxyvinyl)-D-glucosamine. Phosphoenolpyruvate + UDP-N-acetyl-alpha-D-glucosamine <=> UDP-N-acetyl-3-(1-carboxyvinyl)-D-glucosamine + Orthophosphate (R00660, EC 2.5.1.7). Catalysed by UDP-N-acetylglucosamine 1-carboxyvinyltransferase: murA (HMPREF0573_11191).
Step 6: UDP-N-acetyl-3-(1-carboxyvinyl)-D-glucosamine => UDP-N-acetylmuramate. UDP-N-acetylmuramate + NAD+ <=> UDP-N-acetyl-3-(1-carboxyvinyl)-D-glucosamine + NADH + H+ (R03191, EC 1.3.1.98). Catalysed by UDP-N-acetylmuramate dehydrogenase: HMPREF0573_11012. Alternatively: UDP-N-acetylmuramate + NADP+ <=> UDP-N-acetyl-3-(1-carboxyvinyl)-D-glucosamine + NADPH + H+ (R03192, EC 1.3.1.98). Catalysed by UDP-N-acetylmuramate dehydrogenase: HMPREF0573_11012.

## UDP-Glc biosynthesis, Glc => UDP-Glc (module M00549, complete in this genome)
Step 1: alpha-D-Glucose => alpha-D-Glucose 6-phosphate. ATP + alpha-D-Glucose <=> ADP + alpha-D-Glucose 6-phosphate (R01786, EC 2.7.1.2). Catalysed by glucokinase: HMPREF0573_10965. Alternatively: Polyphosphate + alpha-D-Glucose <=> Polyphosphate + alpha-D-Glucose 6-phosphate (R02189, EC 2.7.1.63). Catalysed by polyphosphate glucokinase: HMPREF0573_10038.
Step 2: alpha-D-Glucose 6-phosphate <=> D-Glucose 1-phosphate. D-Glucose 1-phosphate <=> alpha-D-Glucose 6-phosphate (R00959, EC 5.4.2.2). Catalysed by phosphoglucomutase: pgm (HMPREF0573_10620).
Step 3: D-Glucose 1-phosphate <=> UDP-glucose. UTP + D-Glucose 1-phosphate <=> Diphosphate + UDP-glucose (R00289, EC 2.7.7.9). Catalysed by UTP--glucose-1-phosphate uridylyltransferase: HMPREF0573_10482.

## UDP-Gal biosynthesis, Gal => UDP-Gal (module M00554, complete in this genome)
Step 1: alpha-D-Galactose => alpha-D-Galactose 1-phosphate. ATP + alpha-D-Galactose <=> ADP + alpha-D-Galactose 1-phosphate (R01092, EC 2.7.1.6). Catalysed by galactokinase: galK (HMPREF0573_10904).
Step 2: alpha-D-Galactose 1-phosphate <=> UDP-alpha-D-galactose. UDP-glucose + alpha-D-Galactose 1-phosphate <=> D-Glucose 1-phosphate + UDP-alpha-D-galactose (R00955, EC 2.7.7.12). Catalysed by UDPglucose--hexose-1-phosphate uridylyltransferase: galT (HMPREF0573_10903).

## UDP-Galf biosynthesis, UDP-Glc => UDP-Galf (module M01004, complete in this genome)
Step 1: UDP-glucose <=> UDP-alpha-D-galactose (R00291, EC 5.1.3.2). Catalysed by UDP-glucose 4-epimerase: galE (HMPREF0573_10655).
Step 2: UDP-alpha-D-galactose <=> UDP-alpha-D-galactofuranose (R00505, EC 5.4.99.9). Catalysed by UDP-galactopyranose mutase: glf (HMPREF0573_10680).

## GDP-Man biosynthesis, Fru-6P => GDP-Man (module M01000, partly present)
Step 1: D-Fructose 6-phosphate <=> D-Mannose 6-phosphate. D-Mannose 6-phosphate <=> D-Fructose 6-phosphate (R00772, EC 5.3.1.8). Catalysed by mannose-6-phosphate isomerase: manA (HMPREF0573_11077).
Step 2: D-Mannose 6-phosphate <=> D-Mannose 1-phosphate. Reaction R01818. No gene is listed for this step.
Step 3: D-Mannose 1-phosphate <=> GDP-mannose. GTP + D-Mannose 1-phosphate <=> Diphosphate + GDP-mannose (R00885, EC 2.7.7.13). Catalysed by mannose-1-phosphate guanylyltransferase: HMPREF0573_10167.

## Further reactions
  D-Glucosamine 6-phosphate => D-Fructose 6-phosphate. D-Glucosamine 6-phosphate + H2O <=> D-Fructose 6-phosphate + Ammonia (R00765, EC 3.5.99.6). Catalysed by glucosamine-6-phosphate deaminase: nagB (HMPREF0573_11308).
  UDP-N-acetyl-alpha-D-glucosamine <=> UDP-N-acetyl-D-mannosamine (R00420, EC 5.1.3.14). Catalysed by UDP-N-acetylglucosamine 2-epimerase (non-hydrolysing): HMPREF0573_11070, HMPREF0573_11049, HMPREF0573_11056.
  N-Acetyl-D-glucosamine 6-phosphate => D-Glucosamine 6-phosphate. N-Acetyl-D-glucosamine 6-phosphate + H2O <=> D-Glucosamine 6-phosphate + Acetate (R02059, EC 3.5.1.25). Catalysed by N-acetylglucosamine-6-phosphate deacetylase: nagA (HMPREF0573_11307), HMPREF0573_11107.
  N-Acetyl-D-glucosamine => N-Acetyl-D-glucosamine 6-phosphate. Protein N(pi)-phospho-L-histidine + N-Acetyl-D-glucosamine <=> Protein histidine + N-Acetyl-D-glucosamine 6-phosphate (R05199, EC 2.7.1.193). Catalysed by N-acetylglucosamine PTS system EIICBA or EIICB component: HMPREF0573_10189.
  Chitobiose => N-Acetyl-D-glucosamine. Chitobiose + H2O <=> 2 N-Acetyl-D-glucosamine (R00022, EC 3.2.1.52). Catalysed by hexosaminidase: HMPREF0573_10216.
  alpha-D-Glucose 6-phosphate <=> beta-D-Fructose 6-phosphate (R02740, EC 5.3.1.9). Catalysed by glucose-6-phosphate isomerase: pgi (HMPREF0573_10270).
  alpha-D-Glucose 6-phosphate <=> D-Fructose 6-phosphate (R13199, EC 5.3.1.9). Catalysed by glucose-6-phosphate isomerase: pgi.
  D-Glucose 1-phosphate <=> ADP-glucose. ATP + D-Glucose 1-phosphate <=> Diphosphate + ADP-glucose (R00948, EC 2.7.7.27). Catalysed by glucose-1-phosphate adenylyltransferase: glgC (HMPREF0573_11586).
  UDP-L-arabinose <=> UDP-L-arabinofuranose (R09009, EC 5.4.99.9). Catalysed by UDP-galactopyranose mutase: glf.
  D-Fructose => D-Fructose 6-phosphate. ATP + D-Fructose <=> ADP + D-Fructose 6-phosphate (R00760, EC 2.7.1.4). Catalysed by fructokinase: HMPREF0573_11505.

## Other genes on the map
  HMPREF0573_11057: nucleotide sugar dehydrogenase [K02472; EC 1.1.1.336]
  HMPREF0573_11045: bacterial transferase hexapeptide repeat protein [K13018; EC 2.3.1.201]

## Modules complete in this genome
  UDP-Glc biosynthesis, Glc => UDP-Glc (M00549)
  UDP-Gal biosynthesis, Gal => UDP-Gal (M00554)
  UDP-GlcNAc biosynthesis, prokaryotes, Fru-6P => UDP-GlcNAc (M00909)
  UDP-MurNAc biosynthesis, Fru-6P => UDP-MurNAc (M00995)
  UDP-Galf biosynthesis, UDP-Glc => UDP-Galf (M01004)
